# Cell cycle organisation > mitosis and meiosis > metaphase to anaphase transition > Anaphase-Promoting Complex/Cyclosome (APC/C)-dependent ubiquitination > APC/C E3 ubiquitin protein ligase complex > arc lamp subcomplex > component APC3

Organism: Calamus simplicifolius
Source: MapMan bin assignment (PLAZA 5.0)

Genes assigned to this bin (2):
- CALSI_Maker00010737
- CALSI_Maker00050551

Identifier: 13.3.3.1.1.2.1
Parent bin: Cell cycle organisation > mitosis and meiosis > metaphase to anaphase transition > Anaphase-Promoting Complex/Cyclosome (APC/C)-dependent ubiquitination > APC/C E3 ubiquitin protein ligase complex > arc lamp subcomplex
